L-histidine degradation into L-glutamate in Sediminibacterium goheungense

Class: Amino-acid degradation. Proteins placed by automatic annotation (unreviewed entries).

Sub-pathway: N-formimidoyl-L-glutamate from L-histidine
Step 1 of 3: histidine ammonia-lyase (EC 4.3.1.3). Genes: BC659_0029 (A0A4R6J1E2)
  L-histidine = trans-urocanate + NH4(+) [RHEA:21232]
Step 2 of 3: urocanate hydratase (EC 4.2.1.49). Genes: hutU (BC659_2725, A0A4R6ITE7)
  4-imidazolone-5-propanoate = trans-urocanate + H2O [RHEA:13101]
Step 3 of 3: imidazolonepropionase (EC 3.5.2.7). Genes: BC659_3134 (A0A4V3C497)
  4-imidazolone-5-propanoate + H2O = N-formimidoyl-L-glutamate [RHEA:23660]
